L-alanine degradation via transaminase pathway in Chlorocebus sabaeus

Class: Amino-acid degradation. Proteins placed by automatic annotation (unreviewed entries).

Sub-pathway: pyruvate from L-alanine
Step 1 of 1: alanine transaminase (EC 2.6.1.2). Genes: ENSCSAG00000005551.1 (A0A0D9QZS1), ENSCSAG00000008298.1 (A0A0D9R7G8)
  L-alanine + 2-oxoglutarate = pyruvate + L-glutamate [RHEA:19453]
